Hydrogen sulfide biosynthesis in Ferrovibrio terrae

Class: Sulfur metabolism. Proteins placed by automatic annotation (unreviewed entries).

Sub-pathway: sulfite from sulfate
Step 1 of 3: sulfate adenylyltransferase (EC 2.7.7.4); adenylyl-sulfate kinase (EC 2.7.1.25). Genes: cysC (FNB15_04195, A0A516GYF0)
  sulfate + ATP + H(+) = adenosine 5'-phosphosulfate + diphosphate [RHEA:18133]
  adenosine 5'-phosphosulfate + ATP = 3'-phosphoadenylyl sulfate + ADP + H(+) [RHEA:24152]
